Organism: Desulfurococcus amylolyticus 1221n, genome GCF_000020905.1 (Crenarchaeota); 3 of 12 orthologous groups of one pathway present.

- gch3, Archaeal GTP cyclohydrolase III (COG2429; EC 3.5.4.29): DKAM_RS07130 (WP_012609126.1, 227 aa)
- RifK, Archaeal riboflavin kinase (COG1339; EC 2.7.1.161): DKAM_RS04645 (WP_012608643.1, 122 aa)
- RibL, FAD synthase (COG0615; EC 2.7.7.2): DKAM_RS03540 (WP_012608415.1, 229 aa)
Not found in this genome: ribA (COG0807), ArfB (COG1402), RibD1 (COG0117), RibD2 (COG1985), RibB (COG0108), RibE (COG0054), RibC (COG0307), RibCA (COG1731), RibF1 (COG0196)

Pathway or system: Riboflavin/FAD biosynthesis.
